ORGLA10G0136800 targets (part 1 of 2)
Oryza glaberrima, PlantRegMap

Genes with the motif in their promoter (1546):
EPlOGLG00000000116 EPlOGLG00000000162 EPlOGLG00000000225 EPlOGLG00000000614 EPlOGLG00000000760 EPlOGLG00000000893 EPlOGLG00000000915 EPlOGLG00000000948 EPlOGLG00000000975 EPlOGLG00000000979 EPlOGLG00000000980 EPlOGLG00000000990 EPlOGLG00000000992 EPlOGLG00000001004 EPlOGLG00000001015 EPlOGLG00000001069 EPlOGLG00000001074 EPlOGLG00000001135 EPlOGLG00000001161 EPlOGLG00000001162 EPlOGLG00000001171 EPlOGLG00000001176 EPlOGLG00000001212 EPlOGLG00000001222 EPlOGLG00000001265
EPlOGLG00000001285 EPlOGLG00000001331 EPlOGLG00000001333 EPlOGLG00000001338 EPlOGLG00000001360 EPlOGLG00000001370 EPlOGLG00000001394 EPlOGLG00000001435 EPlOGLG00000001436 EPlOGLG00000001437 EPlOGLG00000001464 EPlOGLG00000001509 EPlOGLG00000001524 EPlOGLG00000001525 EPlOGLG00000001640 EPlOGLG00000001682 EPlOGLG00000001782 EPlOGLG00000001884 EPlOGLG00000001937 EPlOGLG00000001942 EPlOGLG00000001950 EPlOGLG00000001952 EPlOGLG00000002004 EPlOGLG00000002007 EPlOGLG00000002017
EPlOGLG00000002035 EPlOGLG00000002144 EPlOGLG00000002191 EPlOGLG00000002192 EPlOGLG00000002210 EPlOGLG00000002211 EPlOGLG00000002237 EPlOGLG00000002250 EPlOGLG00000002276 EPlOGLG00000002314 EPlOGLG00000002330 EPlOGLG00000002419 EPlOGLG00000002423 EPlOGLG00000002455 EPlOGLG00000002483 EPlOGLG00000002488 EPlOGLG00000002489 EPlOGLG00000002494 EPlOGLG00000002524 EPlOGLG00000002526 EPlOGLG00000002576 EPlOGLG00000002607 EPlOGLG00000002683 EPlOGLG00000002780 EPlOGLG00000002809
EPlOGLG00000002830 EPlOGLG00000002954 EPlOGLG00000003246 EPlOGLG00000003274 EPlOGLG00000003283 EPlOGLG00000003321 EPlOGLG00000003331 EPlOGLG00000003353 EPlOGLG00000003425 EPlOGLG00000003678 EPlOGLG00000003760 EPlOGLG00000003828 EPlOGLG00000003832 EPlOGLG00000003918 EPlOGLG00000003923 EPlOGLG00000003937 EPlOGLG00000003955 EPlOGLG00000003999 EPlOGLG00000004015 EPlOGLG00000004083 EPlOGLG00000004110 EPlOGLG00000004111 EPlOGLG00000004149 EPlOGLG00000004279 EPlOGLG00000004294
EPlOGLG00000004332 EPlOGLG00000004374 EPlOGLG00000004405 EPlOGLG00000004415 EPlOGLG00000004431 EPlOGLG00000004456 EPlOGLG00000004503 EPlOGLG00000004588 EPlOGLG00000004616 EPlOGLG00000004643 EPlOGLG00000004712 EPlOGLG00000004723 EPlOGLG00000004749 EPlOGLG00000004778 EPlOGLG00000004808 EPlOGLG00000004891 EPlOGLG00000004916 EPlOGLG00000004961 EPlOGLG00000004997 EPlOGLG00000004999 EPlOGLG00000005033 EPlOGLG00000005109 EPlOGLG00000005112 EPlOGLG00000005146 EPlOGLG00000005179
EPlOGLG00000005242 EPlOGLG00000005284 EPlOGLG00000005357 EPlOGLG00000005376 EPlOGLG00000005378 EPlOGLG00000005389 EPlOGLG00000005498 EPlOGLG00000005537 EPlOGLG00000005548 EPlOGLG00000005552 EPlOGLG00000005556 EPlOGLG00000005655 EPlOGLG00000005784 EPlOGLG00000005809 EPlOGLG00000005820 EPlOGLG00000005844 EPlOGLG00000005847 EPlOGLG00000005941 EPlOGLG00000005949 EPlOGLG00000005975 EPlOGLG00000006029 EPlOGLG00000006036 EPlOGLG00000006041 EPlOGLG00000006109 EPlOGLG00000006152
EPlOGLG00000006170 EPlOGLG00000006207 EPlOGLG00000006331 EPlOGLG00000006380 EPlOGLG00000006400 EPlOGLG00000006416 EPlOGLG00000006451 EPlOGLG00000006504 EPlOGLG00000006505 EPlOGLG00000006518 EPlOGLG00000006596 EPlOGLG00000006607 EPlOGLG00000006625 EPlOGLG00000006684 EPlOGLG00000006700 EPlOGLG00000006725 EPlOGLG00000006733 EPlOGLG00000006774 EPlOGLG00000006816 EPlOGLG00000006862 EPlOGLG00000006888 EPlOGLG00000006900 EPlOGLG00000006905 EPlOGLG00000006927 EPlOGLG00000006974
EPlOGLG00000006982 EPlOGLG00000007022 EPlOGLG00000007092 EPlOGLG00000007139 EPlOGLG00000007221 EPlOGLG00000007263 EPlOGLG00000007303 EPlOGLG00000007371 EPlOGLG00000007399 EPlOGLG00000007427 EPlOGLG00000007444 EPlOGLG00000007500 EPlOGLG00000007624 EPlOGLG00000007678 EPlOGLG00000007712 EPlOGLG00000007738 EPlOGLG00000007770 EPlOGLG00000007784 EPlOGLG00000007810 EPlOGLG00000007842 EPlOGLG00000007848 EPlOGLG00000007956 EPlOGLG00000007958 EPlOGLG00000007968 EPlOGLG00000007990
EPlOGLG00000008011 EPlOGLG00000008065 EPlOGLG00000008086 EPlOGLG00000008090 EPlOGLG00000008191 EPlOGLG00000008251 EPlOGLG00000008288 EPlOGLG00000008291 EPlOGLG00000008302 EPlOGLG00000008316 EPlOGLG00000008321 EPlOGLG00000008331 EPlOGLG00000008342 EPlOGLG00000008380 EPlOGLG00000008488 EPlOGLG00000008492 EPlOGLG00000008511 EPlOGLG00000008577 EPlOGLG00000008611 EPlOGLG00000008623 EPlOGLG00000008654 EPlOGLG00000008694 EPlOGLG00000008702 EPlOGLG00000008709 EPlOGLG00000008712
EPlOGLG00000008743 EPlOGLG00000008749 EPlOGLG00000008773 EPlOGLG00000008825 EPlOGLG00000008839 EPlOGLG00000008919 EPlOGLG00000009052 EPlOGLG00000009060 EPlOGLG00000009065 EPlOGLG00000009102 EPlOGLG00000009143 EPlOGLG00000009151 EPlOGLG00000009170 EPlOGLG00000009190 EPlOGLG00000009205 EPlOGLG00000009232 EPlOGLG00000009233 EPlOGLG00000009254 EPlOGLG00000009269 EPlOGLG00000009296 EPlOGLG00000009311 EPlOGLG00000009317 EPlOGLG00000009335 EPlOGLG00000009343 EPlOGLG00000009364
EPlOGLG00000009366 EPlOGLG00000009369 EPlOGLG00000009402 EPlOGLG00000009425 EPlOGLG00000009469 EPlOGLG00000009503 EPlOGLG00000009509 EPlOGLG00000009526 EPlOGLG00000009623 EPlOGLG00000009674 EPlOGLG00000009687 EPlOGLG00000009743 EPlOGLG00000009765 EPlOGLG00000009777 EPlOGLG00000009786 EPlOGLG00000009812 EPlOGLG00000009895 EPlOGLG00000009905 EPlOGLG00000009915 EPlOGLG00000009943 EPlOGLG00000009955 EPlOGLG00000009967 EPlOGLG00000009968 EPlOGLG00000010001 EPlOGLG00000010004
EPlOGLG00000010047 EPlOGLG00000010064 EPlOGLG00000010102 EPlOGLG00000010264 EPlOGLG00000010287 EPlOGLG00000010330 EPlOGLG00000010406 EPlOGLG00000010413 EPlOGLG00000010467 EPlOGLG00000010538 EPlOGLG00000010553 EPlOGLG00000010645 EPlOGLG00000010719 EPlOGLG00000010816 EPlOGLG00000010818 EPlOGLG00000010825 EPlOGLG00000010836 EPlOGLG00000010879 EPlOGLG00000010889 EPlOGLG00000010890 EPlOGLG00000010918 EPlOGLG00000010961 EPlOGLG00000010966 EPlOGLG00000010979 EPlOGLG00000011005
EPlOGLG00000011017 EPlOGLG00000011019 EPlOGLG00000011039 EPlOGLG00000011061 EPlOGLG00000011117 EPlOGLG00000011137 EPlOGLG00000011246 EPlOGLG00000011281 EPlOGLG00000011292 EPlOGLG00000011308 EPlOGLG00000011340 EPlOGLG00000011345 EPlOGLG00000011351 EPlOGLG00000011352 EPlOGLG00000011359 EPlOGLG00000011394 EPlOGLG00000011408 EPlOGLG00000011413 EPlOGLG00000011429 EPlOGLG00000011443 EPlOGLG00000011451 EPlOGLG00000011455 EPlOGLG00000011520 EPlOGLG00000011595 EPlOGLG00000011700
EPlOGLG00000011736 EPlOGLG00000011806 EPlOGLG00000011882 EPlOGLG00000011933 EPlOGLG00000011944 EPlOGLG00000011959 EPlOGLG00000011990 EPlOGLG00000012083 EPlOGLG00000012111 EPlOGLG00000012154 EPlOGLG00000012230 EPlOGLG00000012401 EPlOGLG00000012411 EPlOGLG00000012430 EPlOGLG00000012431 EPlOGLG00000012443 EPlOGLG00000012488 EPlOGLG00000012573 EPlOGLG00000012595 EPlOGLG00000012643 EPlOGLG00000012645 EPlOGLG00000012719 EPlOGLG00000012723 EPlOGLG00000012724 EPlOGLG00000012774
EPlOGLG00000012814 EPlOGLG00000012832 EPlOGLG00000012835 EPlOGLG00000012891 EPlOGLG00000012909 EPlOGLG00000013012 EPlOGLG00000013014 EPlOGLG00000013034 EPlOGLG00000013049 EPlOGLG00000013056 EPlOGLG00000013094 EPlOGLG00000013129 EPlOGLG00000013162 EPlOGLG00000013229 EPlOGLG00000013321 EPlOGLG00000013381 EPlOGLG00000013386 EPlOGLG00000013390 EPlOGLG00000013466 EPlOGLG00000013572 EPlOGLG00000013585 EPlOGLG00000013611 EPlOGLG00000013612 EPlOGLG00000013703 EPlOGLG00000013763
EPlOGLG00000013768 EPlOGLG00000013770 EPlOGLG00000013838 EPlOGLG00000013841 EPlOGLG00000013892 EPlOGLG00000013909 EPlOGLG00000013910 EPlOGLG00000013936 EPlOGLG00000013938 EPlOGLG00000013986 EPlOGLG00000013987 EPlOGLG00000014036 EPlOGLG00000014057 EPlOGLG00000014060 EPlOGLG00000014126 EPlOGLG00000014205 EPlOGLG00000014274 EPlOGLG00000014275 EPlOGLG00000014283 EPlOGLG00000014380 EPlOGLG00000014395 EPlOGLG00000014434 EPlOGLG00000014435 EPlOGLG00000014475 EPlOGLG00000014530
EPlOGLG00000014545 EPlOGLG00000014591 EPlOGLG00000014596 EPlOGLG00000014599 EPlOGLG00000014618 EPlOGLG00000014622 EPlOGLG00000014623 EPlOGLG00000014636 EPlOGLG00000014653 EPlOGLG00000014687 EPlOGLG00000014777 EPlOGLG00000014778 EPlOGLG00000014881 EPlOGLG00000014889 EPlOGLG00000014966 EPlOGLG00000014967 EPlOGLG00000014977 EPlOGLG00000014980 EPlOGLG00000015042 EPlOGLG00000015053 EPlOGLG00000015055 EPlOGLG00000015058 EPlOGLG00000015070 EPlOGLG00000015123 EPlOGLG00000015167
EPlOGLG00000015176 EPlOGLG00000015189 EPlOGLG00000015363 EPlOGLG00000015442 EPlOGLG00000015472 EPlOGLG00000015475 EPlOGLG00000015503 EPlOGLG00000015534 EPlOGLG00000015547 EPlOGLG00000015555 EPlOGLG00000015578 EPlOGLG00000015672 EPlOGLG00000015680 EPlOGLG00000015702 EPlOGLG00000015714 EPlOGLG00000015811 EPlOGLG00000015845 EPlOGLG00000015879 EPlOGLG00000015953 EPlOGLG00000015959 EPlOGLG00000016085 EPlOGLG00000016205 EPlOGLG00000016280 EPlOGLG00000016283 EPlOGLG00000016378
EPlOGLG00000016400 EPlOGLG00000016409 EPlOGLG00000016483 EPlOGLG00000016526 EPlOGLG00000016545 EPlOGLG00000016672 EPlOGLG00000016674 EPlOGLG00000016675 EPlOGLG00000016716 EPlOGLG00000016727 EPlOGLG00000016731 EPlOGLG00000016747 EPlOGLG00000016752 EPlOGLG00000016819 EPlOGLG00000016863 EPlOGLG00000016898 EPlOGLG00000016914 EPlOGLG00000016923 EPlOGLG00000017031 EPlOGLG00000017051 EPlOGLG00000017109 EPlOGLG00000017139 EPlOGLG00000017163 EPlOGLG00000017232 EPlOGLG00000017248
EPlOGLG00000017254 EPlOGLG00000017272 EPlOGLG00000017288 EPlOGLG00000017308 EPlOGLG00000017340 EPlOGLG00000017347 EPlOGLG00000017365 EPlOGLG00000017458 EPlOGLG00000017470 EPlOGLG00000017491 EPlOGLG00000017507 EPlOGLG00000017636 EPlOGLG00000017647 EPlOGLG00000017649 EPlOGLG00000017701 EPlOGLG00000017710 EPlOGLG00000017731 EPlOGLG00000017744 EPlOGLG00000017828 EPlOGLG00000017831 EPlOGLG00000017903 EPlOGLG00000017920 EPlOGLG00000017989 EPlOGLG00000018077 EPlOGLG00000018087
EPlOGLG00000018097 EPlOGLG00000018109 EPlOGLG00000018119 EPlOGLG00000018120 EPlOGLG00000018158 EPlOGLG00000018341 EPlOGLG00000018342 EPlOGLG00000018390 EPlOGLG00000018393 EPlOGLG00000018404 EPlOGLG00000018474 EPlOGLG00000018484 EPlOGLG00000018502 EPlOGLG00000018530 EPlOGLG00000018566 EPlOGLG00000018609 EPlOGLG00000018642 EPlOGLG00000018674 EPlOGLG00000018717 EPlOGLG00000018719 EPlOGLG00000018742 EPlOGLG00000018787 EPlOGLG00000018824 EPlOGLG00000018882 EPlOGLG00000018897
EPlOGLG00000018939 EPlOGLG00000018968 EPlOGLG00000018991 EPlOGLG00000019000 EPlOGLG00000019017 EPlOGLG00000019095 EPlOGLG00000019164 EPlOGLG00000019173 EPlOGLG00000019252 EPlOGLG00000019294 EPlOGLG00000019307 EPlOGLG00000019325 EPlOGLG00000019326 EPlOGLG00000019350 EPlOGLG00000019424 EPlOGLG00000019444 EPlOGLG00000019479 EPlOGLG00000019516 EPlOGLG00000019739 EPlOGLG00000019760 EPlOGLG00000019816 EPlOGLG00000019837 EPlOGLG00000019838 EPlOGLG00000019840 EPlOGLG00000019841
EPlOGLG00000019895 EPlOGLG00000020014 EPlOGLG00000020184 EPlOGLG00000020248 EPlOGLG00000020258 EPlOGLG00000020354 EPlOGLG00000020401 EPlOGLG00000020511 EPlOGLG00000020608 EPlOGLG00000020903 EPlOGLG00000021032 EPlOGLG00000021100 EPlOGLG00000021147 EPlOGLG00000021202 EPlOGLG00000021438 EPlOGLG00000021463 EPlOGLG00000021576 EPlOGLG00000021747 EPlOGLG00000021835 EPlOGLG00000021913 EPlOGLG00000021963 EPlOGLG00000022025 EPlOGLG00000022032 EPlOGLG00000022037 EPlOGLG00000022063
EPlOGLG00000022073 EPlOGLG00000022082 EPlOGLG00000022086 EPlOGLG00000022092 EPlOGLG00000022095 EPlOGLG00000022108 EPlOGLG00000022130 EPlOGLG00000022139 EPlOGLG00000022166 EPlOGLG00000022175 EPlOGLG00000022284 EPlOGLG00000022314 EPlOGLG00000022317 EPlOGLG00000022318 EPlOGLG00000022319 EPlOGLG00000022320 EPlOGLG00000022322 EPlOGLG00000022323 EPlOGLG00000022325 EPlOGLG00000022326 EPlOGLG00000022327 EPlOGLG00000022328 EPlOGLG00000022331 EPlOGLG00000022332 EPlOGLG00000022333
EPlOGLG00000022334 EPlOGLG00000022335 EPlOGLG00000022336 EPlOGLG00000022338 EPlOGLG00000022339 EPlOGLG00000022340 EPlOGLG00000022341 EPlOGLG00000022342 EPlOGLG00000022343 EPlOGLG00000022344 EPlOGLG00000022345 EPlOGLG00000022346 EPlOGLG00000022347 EPlOGLG00000022349 EPlOGLG00000022350 EPlOGLG00000022351 EPlOGLG00000022352 EPlOGLG00000022354 EPlOGLG00000022355 EPlOGLG00000022356 EPlOGLG00000022358 EPlOGLG00000022374 EPlOGLG00000022404 EPlOGLG00000022417 EPlOGLG00000022787
EPlOGLG00000022843 EPlOGLG00000022873 EPlOGLG00000022982 EPlOGLG00000023012 EPlOGLG00000023076 EPlOGLG00000023115 EPlOGLG00000023224 EPlOGLG00000023225 EPlOGLG00000023233 EPlOGLG00000023237 EPlOGLG00000023265 EPlOGLG00000023344 EPlOGLG00000023360 EPlOGLG00000023432 EPlOGLG00000023462 EPlOGLG00000023484 EPlOGLG00000023486 EPlOGLG00000023502 EPlOGLG00000023519 EPlOGLG00000023528 EPlOGLG00000023555 EPlOGLG00000023614 EPlOGLG00000023809 EPlOGLG00000023854 EPlOGLG00000023855
EPlOGLG00000023870 EPlOGLG00000023963 EPlOGLG00000023972 EPlOGLG00000024017 EPlOGLG00000024029 EPlOGLG00000024200 EPlOGLG00000024201 EPlOGLG00000024338 EPlOGLG00000024348 EPlOGLG00000024368 EPlOGLG00000024378 EPlOGLG00000024451 EPlOGLG00000024525 EPlOGLG00000024550 EPlOGLG00000024619 EPlOGLG00000024676 EPlOGLG00000024769 EPlOGLG00000024857 EPlOGLG00000024871 EPlOGLG00000025095 EPlOGLG00000025175 EPlOGLG00000025187 EPlOGLG00000025264 EPlOGLG00000025282 EPlOGLG00000025292
EPlOGLG00000025295 EPlOGLG00000025423 EPlOGLG00000025466 EPlOGLG00000025509 EPlOGLG00000025520 EPlOGLG00000025548 EPlOGLG00000025642 EPlOGLG00000025860 EPlOGLG00000025863 EPlOGLG00000025905 EPlOGLG00000025906 EPlOGLG00000025912 EPlOGLG00000025930 EPlOGLG00000025963 EPlOGLG00000025967 EPlOGLG00000025977 EPlOGLG00000025989 EPlOGLG00000025992 EPlOGLG00000025995 EPlOGLG00000026001 EPlOGLG00000026135 EPlOGLG00000026171 EPlOGLG00000026208 EPlOGLG00000026212 EPlOGLG00000026320
EPlOGLG00000026341 EPlOGLG00000026369 EPlOGLG00000026386 EPlOGLG00000026465 EPlOGLG00000026535 EPlOGLG00000026566 EPlOGLG00000026630 EPlOGLG00000026644 EPlOGLG00000026666 EPlOGLG00000026697 EPlOGLG00000026838 EPlOGLG00000026874 EPlOGLG00000026907 EPlOGLG00000026953 EPlOGLG00000026958 EPlOGLG00000027037 EPlOGLG00000027096 EPlOGLG00000027103 EPlOGLG00000027104 EPlOGLG00000027105 EPlOGLG00000027191 EPlOGLG00000027195 EPlOGLG00000027206 EPlOGLG00000027272 EPlOGLG00000027280
EPlOGLG00000027298 EPlOGLG00000027304 EPlOGLG00000027308 EPlOGLG00000027398 EPlOGLG00000027415 EPlOGLG00000027454 EPlOGLG00000027500 EPlOGLG00000027576 EPlOGLG00000027596 EPlOGLG00000027602 EPlOGLG00000027625 EPlOGLG00000027715 EPlOGLG00000027786 EPlOGLG00000027819 EPlOGLG00000027878 EPlOGLG00000028013 EPlOGLG00000028052 EPlOGLG00000028089 EPlOGLG00000028141 EPlOGLG00000028239 EPlOGLG00000028246 EPlOGLG00000028253 EPlOGLG00000028290 EPlOGLG00000028316 EPlOGLG00000028346
